Pathway: FoxO signaling pathway - Cavia porcellus (domestic guinea pig)
KEGG pathway cpoc04068
Organism: Cavia porcellus (domestic guinea pig) (Eukaryotes > Animals > Mammals > Rodents)
Projected from a reference pathway through KEGG orthologs, so not all of it need apply to this organism.
Class: Environmental Information Processing > Signal transduction

The forkhead box O (FOXO) family of transcription factors regulates the expression of genes in cellular physiological events including apoptosis, cell-cycle control, glucose metabolism, oxidative stress resistance, and longevity. A central regulatory mechanism of FOXO proteins is phosphorylation by the serine-threonine kinase Akt/protein kinase B (Akt/PKB), downstream of phosphatidylinositol 3-kinase (PI3K), in response to insulin or several growth factors. Phosphorylation at three conserved residues results in the export of FOXO proteins from the nucleus to the cytoplasm, thereby decreasing expression of FOXO target genes. In contrast, the stress-activated c-Jun N-terminal kinase (JNK) and the energy sensing AMP-activated protein kinase (AMPK), upon oxidative and nutrient stress stimuli phosphorylate and activate FoxOs. Aside from PKB, JNK and AMPK, FOXOs are regulated by multiple players through several post-translational modifications, including phosphorylation, but also acetylation, methylation and ubiquitylation.

## Interactions and regulation (reference wiring, genes placed by orthology)
* Tgfb1/Tgfb2/Tgfb3 activates Tgfbr1/Tgfbr2.
* Tgfbr1/Tgfbr2 activates Smad3.
* ADP activates Stk11.
* Stk11 activates Prkaa2 group (Prkaa2, Prkaa1, Prkab1, Prkab2, Prkag2, Prkag1, Prkag3) and Foxo1 group (Foxo1, Foxo3, Foxo4, Foxo6) by phosphorylation.
* Prkaa2 group activates Foxo1 group by phosphorylation.
* AMP activates Stk11.
* Smad4 activates Smad3.
* Mapk9/Mapk10/Mapk8 activates Foxo1 group by phosphorylation.
* Stk4 activates Foxo1 group by phosphorylation.
* Nlk inhibits Foxo1 group by phosphorylation.
* Igf1 activates Igf1r.
* Igf1r activates Irs1/Irs4.
* Irs1/Irs4 activates Pik3cd group (Pik3cd, Pik3cb, Pik3ca, Pik3r1, Pik3r2, Pik3r3).
* Pik3cd group activates Phosphatidylinositol-3,4,5-trisphosphate.
* Phosphatidylinositol-3,4,5-trisphosphate activates Pdpk1.
* Pdpk1 activates Chuk/Ikbkb, Akt1/Akt2/Akt3 and Sgk1/Sgk2/Sgk3 by phosphorylation.
* Sgk1/Sgk2/Sgk3 inhibits Foxo1 group by phosphorylation.
* Akt1/Akt2/Akt3 activates Chuk/Ikbkb by phosphorylation.
* Akt1/Akt2/Akt3 inhibits Foxo1 group by phosphorylation.
* Chuk/Ikbkb inhibits Foxo1 group by phosphorylation.
* Chuk/Ikbkb inhibits Pten.
* Pten inhibits Phosphatidylinositol-3,4,5-trisphosphate by dephosphorylation.
* Ins activates Insr.
* Insr activates Irs1/Irs4.
* Setd7 inhibits Foxo1 group by methylation.
* L-Glutamate activates Grm1.
* Grm1 binds Homer3/Homer2/Homer1 and Agap2.
* Homer3/Homer2/Homer1 indirectly activates Pik3cd group.
* Agap2 indirectly activates Pik3cd group.
* Il6 indirectly activates Stat3.
* Stat3 activates Foxo1 group.
* Il10 indirectly activates Stat3.
* Csnk1e activates Foxo1 group by phosphorylation.
* Mapk14/Mapk11/Mapk13 activates Foxo1 group by phosphorylation.
* Cdk2 inhibits Foxo1 group by phosphorylation.
* Prmt1 activates Foxo1 group by methylation.
* Usp7 inhibits Foxo1 group.
* Foxo1 group induces expression of Ccnb1 group (Ccnb1, Ccnb2, Ccnb3, 100720222 [CCNB1]), Ccnd1/Ccnd2, Ccng2, Cdkn2b, Cdkn2d, Cdkn1a, Cdkn1b, Rbl2, Plk1 group (Plk1, Plk2, Plk3, Plk4), Gadd45a/Gadd45b, Faslg, Bcl2l11, Tnfsf10, Bcl6, Bnip3, Atg12, Gabarapl1/Gabarapl2, Cat, Sod2, Atm, Pck2/Pck1, G6pc1/G6pc3/G6pc2, Il7r, Klf2, S1pr1/S1pr4, Rag1/Rag2, Fbxo25/Fbxo32/100712791 [FBXO25_32] and Depp1.
* Egf activates Egfr.
* Egfr activates Grb2.
* Grb2 activates Sos1/Sos2.
* Sos1/Sos2 activates Hras/Kras/Nras.
* Hras/Kras/Nras activates Braf/Raf1/Araf.
* Braf/Raf1/Araf activates Map2k1/Map2k2 by phosphorylation.
* Map2k1/Map2k2 activates Mapk1/Mapk3 by phosphorylation.
* Mapk1/Mapk3 inhibits Foxo1 group by phosphorylation.

## Genes
* Pik3cd (100720622): phosphatidylinositol 4,5-bisphosphate 3-kinase catalytic subunit delta isoform isoform X1 [K00922; EC 2.7.1.153]
* Pik3cb (100727986): phosphatidylinositol 4,5-bisphosphate 3-kinase catalytic subunit beta isoform [K00922; EC 2.7.1.153]
* Pik3ca (100735084): LOW QUALITY PROTEIN: phosphatidylinositol 4,5-bisphosphate 3-kinase catalytic subunit alpha isoform [K00922; EC 2.7.1.153]
* G6pc1 (100720420): glucose-6-phosphatase isoform X1 [K01084; EC 3.1.3.9]
* G6pc3 (100723248): glucose-6-phosphatase 3 isoform X1 [K01084; EC 3.1.3.9]
* G6pc2 (100736161): glucose-6-phosphatase 2 isoform X1 [K01084; EC 3.1.3.9]
* Pten (100723659): phosphatidylinositol 3,4,5-trisphosphate 3-phosphatase and dual-specificity protein phosphatase PTEN [K01110; EC 3.1.3.16, 3.1.3.48, 3.1.3.67]
* Pck2 (100715252): phosphoenolpyruvate carboxykinase [GTP], mitochondrial isoform X2 [K01596; EC 4.1.1.32]
* Pck1 (100724258): phosphoenolpyruvate carboxykinase, cytosolic [GTP] [K01596; EC 4.1.1.32]
* Cdk2 (100714324): cyclin-dependent kinase 2 isoform X2 [K02206; EC 2.7.11.22]
* Pik3r1 (100730242): LOW QUALITY PROTEIN: phosphatidylinositol 3-kinase regulatory subunit alpha [K02649]
* Pik3r2 (100734044): phosphatidylinositol 3-kinase regulatory subunit beta [K02649]
* Pik3r3 (100734206): phosphatidylinositol 3-kinase regulatory subunit gamma isoform X1 [K02649]
* Hras (100735038): GTPase HRas isoform X1 [K02833]
* Sos1 (100721165): LOW QUALITY PROTEIN: son of sevenless homolog 1 [K03099]
* Sos2 (100726398): son of sevenless homolog 2 [K03099]
* Cat (100135492): catalase [K03781; EC 1.11.1.6]
* Skp2 (100720705): S-phase kinase-associated protein 2 isoform X1 [K03875]
* S1pr1 (100723228): sphingosine 1-phosphate receptor 1 [K04288]
* S1pr4 (106026801): sphingosine 1-phosphate receptor 4 [K04293]
* Egf (100714471): pro-epidermal growth factor isoform X1 [K04357]
* Egfr (100725363): epidermal growth factor receptor [K04361; EC 2.7.10.1]
* Grb2 (100715453): growth factor receptor-bound protein 2 [K04364]
* Braf (100717765): LOW QUALITY PROTEIN: serine/threonine-protein kinase B-raf [K04365; EC 2.7.11.1]
* Raf1 (100720110): RAF proto-oncogene serine/threonine-protein kinase isoform X2 [K04366; EC 2.7.11.1]
* Map2k1 (100712888): dual specificity mitogen-activated protein kinase kinase 1 isoform X2 [K04368; EC 2.7.12.2]
* Map2k2 (100728923): dual specificity mitogen-activated protein kinase kinase 2 [K04369; EC 2.7.12.2]
* Mapk1 (100715180): mitogen-activated protein kinase 1 [K04371; EC 2.7.11.24]
* Mapk3 (100725692): mitogen-activated protein kinase 3 [K04371; EC 2.7.11.24]
* Tgfbr2 (100718284): TGF-beta receptor type-2 isoform X3 [K04388; EC 2.7.11.30]
* Faslg (100714139): tumor necrosis factor ligand superfamily member 6 isoform X1 [K04389]
* Gadd45a (100719739): growth arrest and DNA damage-inducible protein GADD45 alpha [K04402]
* Gadd45b (100730773): growth arrest and DNA damage-inducible protein GADD45 beta [K04402]
* Stk4 (100715685): serine/threonine-protein kinase 4 [K04411]
* Mapk9 (100714249): mitogen-activated protein kinase 9 isoform X2 [K04440; EC 2.7.11.24]
* Mapk10 (100718766): mitogen-activated protein kinase 10 [K04440; EC 2.7.11.24]
* Mapk8 (100722333): mitogen-activated protein kinase 8 isoform X2 [K04440; EC 2.7.11.24]
* Mapk14 (100723285): mitogen-activated protein kinase 14 isoform X2 [K04441; EC 2.7.11.24]
* Mapk11 (100724974): mitogen-activated protein kinase 11 isoform X1 [K04441; EC 2.7.11.24]
* Mapk13 (100729280): mitogen-activated protein kinase 13 [K04441; EC 2.7.11.24]
* Akt1 (100714724): RAC-alpha serine/threonine-protein kinase [K04456; EC 2.7.11.1]
* Akt2 (100719925): RAC-beta serine/threonine-protein kinase [K04456; EC 2.7.11.1]
* Akt3 (100724315): LOW QUALITY PROTEIN: RAC-gamma serine/threonine-protein kinase [K04456; EC 2.7.11.1]
* Chuk (100726357): inhibitor of nuclear factor kappa-B kinase subunit alpha isoform X1 [K04467; EC 2.7.11.10]
* Nlk (100729077): serine/threonine-protein kinase NLK [K04468; EC 2.7.11.24]
* Crebbp (100716770): CREB-binding protein [K04498; EC 2.3.1.48]
* 100734820: histone acetyltransferase p300 [K04498; EC 2.3.1.48]
* Smad4 (100717853): mothers against decapentaplegic homolog 4 isoform X1 [K04501]
* Ccnd1 (100729808): G1/S-specific cyclin-D1 [K04503]
* Ins (100379579): insulin precursor [K04526]
* Insr (100718484): insulin receptor isoform X1 [K04527; EC 2.7.10.1]
* Sod2 (100135623): superoxide dismutase [Mn], mitochondrial [K04564; EC 1.15.1.1]
* Grm1 (100730891): metabotropic glutamate receptor 1 [K04603]
* Tgfbr1 (100715237): TGF-beta receptor type-1 isoform X1 [K04674; EC 2.7.11.30]
* Cdkn2b (100732246): cyclin-dependent kinase 4 inhibitor B [K04685]
* Stat3 (100717084): signal transducer and activator of transcription 3 isoform X3 [K04692]
* Tnfsf10 (100734497): tumor necrosis factor ligand superfamily member 10 [K04721]
* Atm (100717983): serine-protein kinase ATM [K04728; EC 2.7.11.1]
* Il7r (100714027): interleukin-7 receptor subunit alpha isoform X1 [K05072]
* Igf1r (100734840): insulin-like growth factor 1 receptor [K05087; EC 2.7.10.1]
* Il6 (106027696): interleukin-6 [K05405]
* Il10 (100715618): interleukin 10 [K05443]
* Igf1 (100135551): insulin-like growth factor I precursor [K05459]
* 100720222: G2/mitotic-specific cyclin-B1 [K05868]
* Ccnb1 (100730790): G2/mitotic-specific cyclin-B1 [K05868]
* Pdpk1 (100735138): 3-phosphoinositide-dependent protein kinase 1 [K06276; EC 2.7.11.1]
* Cdkn2d (100717134): cyclin-dependent kinase 4 inhibitor D [K06623]
* Cdkn1b (100729359): cyclin-dependent kinase inhibitor 1B [K06624]
* Cdkn1a (100720449): cyclin-dependent kinase inhibitor 1 [K06625]
* Plk1 (100716866): serine/threonine-protein kinase PLK1 [K06631; EC 2.7.11.21]
* Mdm2 (100724684): E3 ubiquitin-protein ligase Mdm2 isoform X1 [K06643; EC 2.3.2.27]
* Slc2a4 (100716624): solute carrier family 2, facilitated glucose transporter member 4 [K07191]
* Prkaa2 (100713170): 5'-AMP-activated protein kinase catalytic subunit alpha-2 isoform X1 [K07198; EC 2.7.11.31]
* Prkaa1 (100714483): 5'-AMP-activated protein kinase catalytic subunit alpha-1 [K07198; EC 2.7.11.31]
* Prkab1 (100719458): 5'-AMP-activated protein kinase, regulatory beta subunit [K07199]
* Prkab2 (100728100): 5'-AMP-activated protein kinase, regulatory beta subunit [K07199]
* Prkag2 (100715315): 5'-AMP-activated protein kinase, regulatory gamma subunit [K07200]
* Prkag1 (100716757): 5'-AMP-activated protein kinase, regulatory gamma subunit [K07200]
* Prkag3 (100724729): 5'-AMP-activated protein kinase, regulatory gamma subunit [K07200]
* Foxo1 (100720649): forkhead box protein O1 [K07201]
* Ikbkb (100724538): inhibitor of nuclear factor kappa-B kinase subunit beta isoform X1 [K07209; EC 2.7.11.10]
* Stk11 (100730854): serine/threonine-protein kinase STK11 isoform X2 [K07298; EC 2.7.11.1]
* Kras (100716262): GTPase KRas isoform X3 [K07827]
* Nras (100135584): GTPase NRas [K07828]
* Atg12 (100719707): ubiquitin-like protein ATG12 isoform X1 [K08336]
* Gabarapl1 (100135524): gamma-aminobutyric acid receptor-associated protein-like 1 [K08341]
* Gabarapl2 (100726484): gamma-aminobutyric acid receptor-associated protein-like 2 isoform X2 [K08341]
* Araf (100727629): serine/threonine-protein kinase A-Raf [K08845; EC 2.7.11.1]
* Plk2 (100720147): serine/threonine-protein kinase PLK2 [K08861; EC 2.7.11.21]
* Plk3 (100722765): serine/threonine-protein kinase PLK3 [K08862; EC 2.7.11.21]
* Plk4 (100723956): serine/threonine-protein kinase PLK4 [K08863; EC 2.7.11.21]
* Csnk1e (100727500): casein kinase I isoform X1 [K08960; EC 2.7.11.1]
* Foxo3 (100713179): LOW QUALITY PROTEIN: forkhead box protein O3 [K09408]
* Ccng2 (100725512): cyclin-G2 [K10146]
* Ccnd2 (100730596): G1/S-specific cyclin-D2 [K10151]
* 100712791: F-box only protein 25-like [K10305]
* Fbxo25 (100717515): F-box only protein 25 isoform X1 [K10305]
* Fbxo32 (100726187): F-box only protein 32 [K10305]
* Rag1 (100724169): V(D)J recombination-activating protein 1 [K10628; EC 2.3.2.27]
* Rag2 (100723894): recombination-activating protein 2 [K10988]
* Sirt1 (100717014): NAD-dependent protein deacetylase sirtuin-1 [K11411; EC 2.3.1.286]
* Setd7 (100717030): histone-lysine N-methyltransferase SETD7 [K11431; EC 2.1.1.364]
* Prmt1 (100724273): protein arginine N-methyltransferase 1 isoform X2 [K11434; EC 2.1.1.319]
* Usp7 (100726431): ubiquitin carboxyl-terminal hydrolase 7 isoform X1 [K11838; EC 3.4.19.12]
* Foxo4 (100731658): forkhead box protein O4 [K12358]
* Sgk1 (100720058): serine/threonine-protein kinase Sgk1 isoform X1 [K13302; EC 2.7.11.1]
* Sgk2 (100719215): serine/threonine-protein kinase Sgk2 isoform X2 [K13303; EC 2.7.11.1]
* Sgk3 (100714729): serine/threonine-protein kinase Sgk3 [K13304; EC 2.7.11.1]
* Tgfb1 (100135628): transforming growth factor beta-1 precursor [K13375]
* Tgfb2 (100720726): transforming growth factor beta-2 isoform X3 [K13376]
* Tgfb3 (100715426): transforming growth factor beta-3 [K13377]
* Homer3 (100720595): homer protein homolog 3 isoform X2 [K15010]
* Homer2 (100725053): homer protein homolog 2 isoform X2 [K15010]
* Homer1 (100725713): homer protein homolog 1 [K15010]
* Bnip3 (100730418): BCL2\/adenovirus E1B 19 kDa protein-interacting protein 3 [K15464]
* Bcl6 (100731135): B-cell lymphoma 6 protein [K15618]
* Irs1 (100716939): insulin receptor substrate 1 [K16172]
* Rbl2 (100713872): LOW QUALITY PROTEIN: retinoblastoma-like protein 2 [K16332]
* Bcl2l11 (100725284): bcl-2-like protein 11 isoform X1 [K16341]
* Irs4 (100717360): insulin receptor substrate 4 [K17446]
* Klf2 (100729428): LOW QUALITY PROTEIN: Krueppel-like factor 2 [K17845]
* Foxo6 (100716863): LOW QUALITY PROTEIN: forkhead box protein O6 [K17847]
* Agap2 (100714700): arf-GAP with GTPase, ANK repeat and PH domain-containing protein 2 isoform X2 [K17848]
* Ccnb2 (100716328): G2/mitotic-specific cyclin-B2 [K21770]
* Ccnb3 (100713705): G2/mitotic-specific cyclin-B3 [K21771]
* Smad3 (100731807): mothers against decapentaplegic homolog 3 isoform X1 [K23605]
* Depp1 (101789284): protein DEPP1 [K27679]
